Organism: Sus scrofa

Receptors in cell-cell communication lists:
ALCAM: listed by ConnectomeDB2025; inferred from the human pair; PMID 26146185
CD44: listed by ConnectomeDB2025; inferred from the human pair; PMID 37820034

Ligand: CD6